Organism: Chara braunii
Source: MapMan bin assignment (PLAZA 5.0)

Regulatory protein (1):
CBR_g21821

Regulatory protein (1):
CBR_g41477

MapMan bin: Vesicle trafficking > exocytic trafficking > exocytosis regulation
Identifier: 22.5.2
Parent bin: Vesicle trafficking > exocytic trafficking
Child terms with annotated genes: Vesicle trafficking > exocytic trafficking > exocytosis regulation > regulatory protein (SCAMP) (1); Vesicle trafficking > exocytic trafficking > exocytosis regulation > regulatory protein (NERD1) (1)
